Organism: Rattus norvegicus (translated from human by orthology)

Regulation collected from pathway and interaction resources:
A0A0G2JSI8 regulates transcription of [this gene product] [HTRIdb; PMID 20610535]

Target: Hectd2
Identifier: A0A0G2JYF3